EMBL GEMs Bacillus oceanisediminis 2691: Starch and sucrose metabolism
Organism: Bacillus oceanisediminis 2691
3 reactions and 3 genes.
The model file names no subsystems; reactions are grouped by the subsystem or pathway that their identifiers have in BiGG, VMH, KEGG or MetaCyc, so a group may be only a fragment of its pathway.

- H2O + Alpha,alpha'-Trehalose 6-phosphate -> D-Fructose + D-Glucose 6-phosphate in the cytosol. Beta-fructofuranosidase, encoded by WP_019380066.1.
- H2O + Maltose 6'-phosphate -> D-Glucose 6-phosphate + D-Glucose in the cytosol. Maltose 6  phosphate glucosidase (EC 3.2.1.122), encoded by WP_019380066.1.
- H2O + Maltose -> 2 D-Glucose in the cytosol. Alpha glucosidase (EC 3.2.1.20), encoded by WP_019380542.1 or WP_019381600.1.

Genes: WP_019380066.1, WP_019380542.1, WP_019381600.1